4-aminobutanoate degradation I

Organism: Zea mays CML69
Source: MaizeGDB_E2P2_CML69 E2P2 pathway table (computationally predicted pathway/genome database)

Reactions in order:
1. 4-aminobutanoate + 2-oxoglutarate => succinate semialdehyde + L-glutamate (EC 2.6.1.19; GABATRANSAM-RXN)
   enzyme: 4-aminobutyrate--2-oxoglutarate transaminase, encoded by Zm00020ab029590, Zm00020ab071500, Zm00020ab131360, Zm00020ab173090, Zm00020ab195460, Zm00020ab438010
2. succinate semialdehyde + H2O + NAD+ => succinate + NADH + 2 H+ (EC 1.2.1.24; SUCCINATE-SEMIALDEHYDE-DEHYDROGENASE-RXN)
   enzyme: succinate-semialdehyde dehydrogenase (NAD(+)), encoded by Zm00020ab184420, Zm00020ab209990, Zm00020ab236280

Genes (9): Zm00020ab029590, Zm00020ab071500, Zm00020ab131360, Zm00020ab173090, Zm00020ab195460, Zm00020ab438010, Zm00020ab184420, Zm00020ab209990, Zm00020ab236280

Identifier: PWY-6535
Synonyms: γ-amino-butyrate shunt; GABA degradation; 4-aminobutyrate degradation I; 4-aminobutanoic acid degradation I
Pathway class: 4-Aminobutanoate Degradation
Linked pathways: 4-aminobutanoate -> putrescine degradation I -> putrescine degradation II; succinate -> TCA cycle I (prokaryotic)
Evidence in the reference record: experimental

Summary (from the reference record of this pathway):
General Background 4-aminobutanoate (GABA) is the major inhibitory neurotransmitter in the mammalian brain. Recent findings suggest that GABA has a role as a signal molecule in plants as well [PMID 15003233]. In animals and plants GABA is produced by the cytosolic enzyme glutamate decarboxylase. The most common path for GABA degradation involves transamination to succinate semialdehyde, followed by oxidation to succinate. Diiferent variants of both enzymes are known. The amino-group acceptor for the transamination can be either 2-oxoglutarate (e.g. in mammalian brain [PMID 13044808]) or pyruvate (e.g. in the plant Arabidopsis thaliana ler ). Different variants of the second enzyme, succinate semialdehyde dehydrogenase, were shown to possess different cofactor requirement, for either NAD+, NADP+, or NAD(P)+. The action of glutamate decarboxylase, γ-aminobutyrate aminotransferase and succinate semialdehyde dehydrogenase, combined, defines a short pathway known as the "GABA shunt", since it can channel glutamate into the TCA cycle I (prokaryotic), bypassing two steps of that cycle. While there is no evidence for a special role for GABA in bacteria, the capabillity to degrade it exists in many strains. GABA is present in the environment as a product of plant and animal tissue decay, and many bacteria can synthesize GABA as an intermediate in the degradation of putrescine (see putrescine degradation). The first indication for a bacterial pathway for GABA degradation was found in Pseudomonas fluorescens [PMID 13654294, 13654295]. While some organisms, like Pseudomonas fluorescens, can grow on GABA as the sole carbon and nitrogen source, others, such as Bacillus subtilis, can grow on it only as a nitrogen source [PMID 8951816, 12123465]. About This Pathway This variant of the pathway includes a 2-oxoglutarate-dependent 4-aminobutyrate transaminase and an NAD+-dependent dehydrogenase. This combination of enzymes has been documented in bacteria and animals and in some plants. The transaminase found in animals and bacteria utilizes 2-oxoglutarate (e.g. in mammalian brain [PMID 13044808]). While this form of enzyme appears to be a minor form in plants, studies of ripening tomatoes have shown that in this plant 2-oxoglutarate-dependent activity is significantly higher (4200 times) than pyruvate-dependent activity [PMID 18713763]. Regarding the hydrogenase, NAD-specific variant have been studied from many bacteria, fungi, plants and animals [PMID 6995433, 18713763, 3190233].
